Organism: Halovenus carboxidivorans. Proteins placed by automatic annotation (unreviewed entries).

Sub-pathway: 1,4-dihydroxy-2-naphthoate from chorismate
Step 2 of 7: 2-succinyl-5-enolpyruvyl-6-hydroxy-3-cyclohexene-1-carboxylic-acid synthase (EC 2.2.1.9). Genes: menD (GRX03_06965, A0A6B0T586)
  isochorismate + 2-oxoglutarate + H(+) = 5-enolpyruvoyl-6-hydroxy-2-succinyl-cyclohex-3-ene-1-carboxylate + CO2 [RHEA:25593]
Step 4 of 7: o-succinylbenzoate synthase (EC 4.2.1.113). Genes: menC (GRX03_07520, A0A6B0T8B6)
  (1R,6R)-6-hydroxy-2-succinyl-cyclohexa-2,4-diene-1-carboxylate = 2-succinylbenzoate + H2O [RHEA:10196]
Step 6 of 7: 1,4-dihydroxy-2-naphthoyl-CoA synthase (EC 4.1.3.36). Genes: menB (GRX03_16050, A0A6B0TDU5)
  2-succinylbenzoyl-CoA + H(+) = 1,4-dihydroxy-2-naphthoyl-CoA + H2O [RHEA:26562]

Pathway: 1,4-dihydroxy-2-naphthoate biosynthesis (quinol/quinone metabolism) in Halovenus carboxidivorans.
